Sphingolipid metabolism in Thinocorus orbignyianus

Class: Lipid metabolism. Proteins placed by automatic annotation (unreviewed entries).

Member: sphingomyelin phosphodiesterase (EC 3.1.4.12). Genes: Smpd3 (THIORB_R13416, A0A7L1Y481)
  a sphingomyelin + H2O = phosphocholine + an N-acylsphing-4-enine + H(+) [RHEA:19253]
  an N-(acyl)-sphingosylphosphocholine + H2O = an N-acyl-sphingoid base + phosphocholine + H(+) [RHEA:45300]
  1-hexadecanoyl-sn-glycero-3-phosphocholine + H2O = 1-hexadecanoyl-sn-glycerol + phosphocholine + H(+) [RHEA:41119]
  1-O-octadecyl-sn-glycero-3-phosphocholine + H2O = 1-O-octadecyl-sn-glycerol + phosphocholine + H(+) [RHEA:39923]
  a sphingosylphosphocholine + H2O = a sphingoid base + phosphocholine + H(+) [RHEA:45296]
  N-(hexadecanoyl)-sphing-4-enine-1-phosphocholine + H2O = N-hexadecanoylsphing-4-enine + phosphocholine + H(+) [RHEA:45644]
  N-(15Z-tetracosenoyl)sphing-4-enine-1-phosphocholine + H2O = N-(15Z-tetracosenoyl)-sphing-4-enine + phosphocholine + H(+) [RHEA:45320]
  N-(tetracosanoyl)-sphing-4-enine-1-phosphocholine + H2O = N-tetracosanoyl-sphing-4-enine + phosphocholine + H(+) [RHEA:45324]
Member: ceramidase (EC 3.5.1.23). Genes: Acer2 (THIORB_R02677, A0A7L1XJN2), Acer3 (THIORB_R11416, A0A7L1Y4J4)
  an N-acylsphing-4-enine + H2O = sphing-4-enine + a fatty acid [RHEA:20856]
  N-(9Z-octadecenoyl)-sphing-4-enine + H2O = sphing-4-enine + (9Z)-octadecenoate [RHEA:41299]
  an N-acylsphinganine + H2O = sphinganine + a fatty acid [RHEA:33551]
Member. Genes: Cers5 (THIORB_R03798, A0A7L1X9L2), Cers6 (THIORB_R00114, A0A7L1XR53), Cers4_0 (THIORB_R10388, A0A7L1Y0I9), Cers4_1 (THIORB_R10396, A0A7L1Y0T3), Cers1 (THIORB_R07947, A0A7L1Y1G6)
  sphinganine + octadecanoyl-CoA = N-(octadecanoyl)-sphinganine + CoA + H(+) [RHEA:36547]
Member. Genes: Ugcg (THIORB_R04304, A0A7L1XNJ9)
  N-(9Z-octadecenoyl)-sphing-4-enine + UDP-alpha-D-xylose = beta-D-xylosyl-(1<->1')-N-(9Z-octadecenoyl)-sphing-4-enine + UDP + H(+) [RHEA:70247]
  UDP-alpha-D-xylose + an N-acylsphing-4-enine = a beta-D-xylosyl-(1<->1')-N-acylsphing-4-enine + UDP + H(+) [RHEA:70243]
Other members. Genes: Sptssb_0 (THIORB_R09033, A0A7L1WXW4), Sptssb_1 (THIORB_R10459, A0A7L1X1G5)
